A KEGG organism pathway
Organism: Branchiostoma belcheri (Belcher's lancelet) (Eukaryotes > Animals > other Chordates > Cephalochordates)
Projected from a reference pathway through KEGG orthologs, so not all of it need apply to this organism.

## Interactions and regulation (reference wiring, genes placed by orthology)
  109467895 [ELF1_2_4] induces expression of 109468013 [CASP7] group (109468013 [CASP7], 109470881 [CASP7], 109481307 [CASP7], 109481366 [CASP7]).
  109488070 [PRDX2_4] inhibits 109485374 [XIAP].
  109485374 [XIAP] inhibits 109468013 [CASP7] group.
  109468013 [CASP7] group inhibits 109476041 [EGD1], 109469789 [LMNB], 109470991 [EIF5] and 109465748 [PARP1].
  109471572 [EIF2AK3] activates 109484052 [ATF4].
  109484052 [ATF4] inhibits and represses expression of 109485374 [XIAP].
  109471472 [HTRA2] inhibits 109485374 [XIAP].
  109470585 [CASP8] group (109470585 [CASP8], 109473442 [CASP8], 109476237 [CASP8], 109476238 [CASP8], 109481944 [CASP8]) activates 109468013 [CASP7] group.
  109465242 [EGFR] activates 109481866 [KRAS]/109484196 [KRAS].
  109481866 [KRAS]/109484196 [KRAS] activates 109476887 [BRAF].
  109476887 [BRAF] activates 109468543 [ERK].
  The complex of 109476321 [STK3] + 109472284 [SAV1] + 109469233 [LATS1_2] inhibits and represses expression of 109485374 [XIAP].
  109472771 [ATM] activates 109466948 [TP63]/109484141 [TP63].
  109469787 [ATR] activates 109466948 [TP63]/109484141 [TP63].
  109461774 [TRAF6]/109486976 [TRAF6] activates 109488053 [MAP3K7].
  109488053 [MAP3K7] activates 109484714 [MAP2K7] by phosphorylation.
  109484714 [MAP2K7] activates 109481359 [JNK] by phosphorylation.
  109481359 [JNK] activates 109475262 [JUN] by phosphorylation.
  109475262 [JUN] induces expression of 109483817 [DUSP10].
  109483817 [DUSP10] inhibits 109481359 [JNK].

## Genes
  109476041: nascent polypeptide-associated complex subunit beta [K01527]
  109467951: apoptotic protease-activating factor [K02084]
  109477825: Bcl-2-related ovarian killer protein [K02561]
  109461774: TNF receptor-associated factor 6-like [K03175; EC 2.3.2.27]
  109486976: TNF receptor-associated factor 6-like isoform X1 [K03175; EC 2.3.2.27]
  109470991: eukaryotic translation initiation factor 5-like [K03262]
  109488070: peroxiredoxin 2/4 [K03386; EC 1.11.1.24]
  109465242: epidermal growth factor receptor-like isoform X1 [K04361; EC 2.7.10.1]
  109476887: serine\/threonine-protein kinase B-raf-like [K04365; EC 2.7.11.1]
  109468543: mitogen-activated protein kinase 1-like [K04371; EC 2.7.11.24]
  109484052: cyclic AMP-dependent transcription factor ATF-5-like [K04374]
  109468013: caspase-3-like [K04397; EC 3.4.22.60]
  109470881: caspase-3-like [K04397; EC 3.4.22.60]
  109481307: caspase-3-like [K04397; EC 3.4.22.60]
  109481366: caspase-7-like isoform X1 [K04397; EC 3.4.22.60]
  109470585: caspase-8-like [K04398; EC 3.4.22.61]
  109473442: caspase-8-like isoform X1 [K04398; EC 3.4.22.61]
  109476237: uncharacterized protein LOC109476237 [K04398; EC 3.4.22.61]
  109476238: uncharacterized protein LOC109476238 [K04398; EC 3.4.22.61]
  109481944: caspase-8-like [K04398; EC 3.4.22.61]
  109476321: serine\/threonine-protein kinase 3-like [K04412]
  109488053: mitogen-activated protein kinase kinase kinase 7-like [K04427; EC 2.7.11.25]
  109484714: dual specificity mitogen-activated protein kinase kinase 7-like [K04431; EC 2.7.12.2]
  109481359: LOW QUALITY PROTEIN: stress-activated protein kinase JNK-like [K04440; EC 2.7.11.24]
  109475262: transcription factor AP-1-like [K04448]
  109485374: baculoviral IAP repeat-containing protein 7-B-like [K04725; EC 2.3.2.27]
  109467915: apoptosis-inducing factor 1 [K04727; EC 1.-.-.-]
  109472771: LOW QUALITY PROTEIN: serine-protein kinase ATM-like [K04728; EC 2.7.11.1]
  109486948: translocator protein [K05770]
  109472718: mitofusin-2-like [K06030; EC 3.6.5.-]
  109469787: serine\/threonine-protein kinase ATR-like isoform X1 [K06640; EC 2.7.11.1]
  109469789: lamin B [K07611]
  109481866: GTPase HRas-like isoform X1 [K07827]
  109484196: GTPase HRas [K07827]
  109481580: mitochondrial Rho GTPase 1 [K07870; EC 3.6.5.-]
  109471472: serine protease HTRA2, mitochondrial-like [K08669; EC 3.4.21.108]
  109461502: cytochrome c, testis-specific [K08738]
  109479863: cytochrome c-like [K08738]
  109469233: serine\/threonine-protein kinase LATS1-like [K08791; EC 2.7.11.1]
  109471572: eukaryotic translation initiation factor 2-alpha kinase 3-like [K08860; EC 2.7.11.1]
  109467895: ETS-related transcription factor Elf-2-like isoform X1 [K09428]
  109466948: cellular tumor antigen p53-like isoform X1 [K10149]
  109484141: tumor protein 63-like isoform X1 [K10149]
  109472224: LOW QUALITY PROTEIN: baculoviral IAP repeat-containing protein 6-like [K10586; EC 2.3.2.23]
  109472284: scaffold protein salvador [K16686]
  109488032: LOW QUALITY PROTEIN: dynamin-1-like protein [K17065; EC 3.6.5.5]
  109483817: dual specificity protein phosphatase 10 [K20216; EC 3.1.3.16, 3.1.3.48]
  109465748: poly [ADP-ribose] polymerase 1-like isoform X1 [K24070; EC 2.4.2.30]

Name of this pathway: Apoptosis - fly - Branchiostoma belcheri (Belcher's lancelet)
KEGG pathway bbel04214
Class: Cellular Processes > Cell growth and death
